# Aminoacyl-tRNA biosynthesis - Lichenicola cladoniae
KEGG pathway lck00970
Organism: Lichenicola cladoniae (Prokaryotes > Bacteria > Alphaproteobacteria > Lichenicola)
The steps and any description are KEGG's general ones. This genome's genes are matched to them by orthology.
Class: Genetic Information Processing > Translation

## Reactions
L-Tyrosine => L-Tyrosyl-tRNA(Tyr). ATP + L-Tyrosine + tRNA(Tyr) <=> AMP + Diphosphate + L-Tyrosyl-tRNA(Tyr) (R02918, EC 6.1.1.1). Catalysed by tyrosyl-tRNA synthetase: HN018_16260.
L-Alanine => L-Alanyl-tRNA. ATP + L-Alanine + tRNA(Ala) <=> AMP + Diphosphate + L-Alanyl-tRNA (R03038, EC 6.1.1.7). Catalysed by alanyl-tRNA synthetase: alaS (HN018_07930).
L-Arginine => L-Arginyl-tRNA(Arg). ATP + L-Arginine + tRNA(Arg) <=> AMP + Diphosphate + L-Arginyl-tRNA(Arg) (R03646, EC 6.1.1.19). Catalysed by arginyl-tRNA synthetase: HN018_10150.
L-Asparaginyl-tRNA(Asn) => L-Aspartyl-tRNA(Asn). L-Asparaginyl-tRNA(Asn) + L-Glutamate + Orthophosphate + ADP <=> L-Aspartyl-tRNA(Asn) + L-Glutamine + ATP + H2O (R04212, EC 6.3.5.6). Catalysed by aspartyl-tRNA(Asn)/glutamyl-tRNA(Gln) amidotransferase subunit A: gatA (HN018_10910); aspartyl-tRNA(Asn)/glutamyl-tRNA(Gln) amidotransferase subunit B: gatB (HN018_10905); aspartyl-tRNA(Asn)/glutamyl-tRNA(Gln) amidotransferase subunit C: gatC (HN018_10915).
L-Cysteine => L-Cysteinyl-tRNA(Cys). ATP + L-Cysteine + tRNA(Cys) <=> AMP + Diphosphate + L-Cysteinyl-tRNA(Cys) (R03650, EC 6.1.1.16). Catalysed by cysteinyl-tRNA synthetase: HN018_13495.
Glutaminyl-tRNA => L-Glutamyl-tRNA(Gln). Glutaminyl-tRNA + L-Glutamate + Orthophosphate + ADP <=> L-Glutamyl-tRNA(Gln) + L-Glutamine + ATP + H2O (R03905, EC 6.3.5.7). Catalysed by aspartyl-tRNA(Asn)/glutamyl-tRNA(Gln) amidotransferase subunit A: gatA; aspartyl-tRNA(Asn)/glutamyl-tRNA(Gln) amidotransferase subunit B: gatB; aspartyl-tRNA(Asn)/glutamyl-tRNA(Gln) amidotransferase subunit C: gatC.
Glycine => Glycyl-tRNA(Gly). ATP + Glycine + tRNA(Gly) <=> AMP + Diphosphate + Glycyl-tRNA(Gly) (R03654, EC 6.1.1.14). Catalysed by glycyl-tRNA synthetase alpha chain: HN018_07845; glycyl-tRNA synthetase beta chain: HN018_07840.
L-Histidine => L-Histidyl-tRNA(His). ATP + L-Histidine + tRNA(His) <=> AMP + Diphosphate + L-Histidyl-tRNA(His) (R03655, EC 6.1.1.21). Catalysed by histidyl-tRNA synthetase: HN018_06620.
L-Isoleucine => L-Isoleucyl-tRNA(Ile). ATP + L-Isoleucine + tRNA(Ile) <=> AMP + Diphosphate + L-Isoleucyl-tRNA(Ile) (R03656, EC 6.1.1.5). Catalysed by isoleucyl-tRNA synthetase: HN018_17300.
L-Leucine => L-Leucyl-tRNA. ATP + L-Leucine + tRNA(Leu) <=> AMP + Diphosphate + L-Leucyl-tRNA (R03657, EC 6.1.1.4). Catalysed by leucyl-tRNA synthetase: HN018_20670.
L-Lysine => L-Lysyl-tRNA. ATP + L-Lysine + tRNA(Lys) <=> AMP + Diphosphate + L-Lysyl-tRNA (R03658, EC 6.1.1.6). Catalysed by lysyl-tRNA synthetase, class I: HN018_12140.
L-Methionine => L-Methionyl-tRNA. ATP + L-Methionine + tRNA(Met) <=> AMP + Diphosphate + L-Methionyl-tRNA (R03659, EC 6.1.1.10). Catalysed by methionyl-tRNA synthetase: HN018_10695.
L-Methionyl-tRNA + 10-Formyltetrahydrofolate <=> Tetrahydrofolate + N-Formylmethionyl-tRNA (R03940, EC 2.1.2.9). Catalysed by methionyl-tRNA formyltransferase: HN018_10010.
L-Phenylalanine => L-Phenylalanyl-tRNA(Phe). ATP + L-Phenylalanine + tRNA(Phe) <=> AMP + Diphosphate + L-Phenylalanyl-tRNA(Phe) (R03660, EC 6.1.1.20). Catalysed by phenylalanyl-tRNA synthetase alpha chain: pheS (HN018_15515); phenylalanyl-tRNA synthetase beta chain: HN018_15510.
L-Proline => L-Prolyl-tRNA(Pro). ATP + L-Proline + tRNA(Pro) <=> AMP + Diphosphate + L-Prolyl-tRNA(Pro) (R03661, EC 6.1.1.15). Catalysed by prolyl-tRNA synthetase: HN018_11095.
L-Serine => L-Seryl-tRNA(Ser). ATP + L-Serine + tRNA(Ser) <=> AMP + Diphosphate + L-Seryl-tRNA(Ser) (R03662, EC 6.1.1.11). Catalysed by seryl-tRNA synthetase: serS (HN018_10185).
L-Threonine => L-Threonyl-tRNA(Thr). ATP + L-Threonine + tRNA(Thr) <=> AMP + Diphosphate + L-Threonyl-tRNA(Thr) (R03663, EC 6.1.1.3). Catalysed by threonyl-tRNA synthetase: thrS (HN018_07800).
L-Tryptophan => L-Tryptophanyl-tRNA(Trp). ATP + L-Tryptophan + tRNA(Trp) <=> AMP + Diphosphate + L-Tryptophanyl-tRNA(Trp) (R03664, EC 6.1.1.2). Catalysed by tryptophanyl-tRNA synthetase: trpS (HN018_17690).
L-Valine => L-Valyl-tRNA(Val). ATP + L-Valine + tRNA(Val) <=> AMP + Diphosphate + L-Valyl-tRNA(Val) (R03665, EC 6.1.1.9). Catalysed by valyl-tRNA synthetase: HN018_07540.
L-Aspartate => L-Aspartyl-tRNA(Asp). tRNA(Asp) + L-Aspartate + ATP <=> L-Aspartyl-tRNA(Asp) + Diphosphate + AMP (R05577, EC 6.1.1.12). Catalysed by aspartyl-tRNA synthetase: aspS (HN018_17545).
L-Glutamate => L-Glutamyl-tRNA(Glu). tRNA(Glu) + L-Glutamate + ATP <=> L-Glutamyl-tRNA(Glu) + Diphosphate + AMP (R05578, EC 6.1.1.17). Catalysed by glutamyl-tRNA synthetase: HN018_13525, HN018_17140.
L-Serine => L-Seryl-tRNA(Sec). ATP + L-Serine + tRNA(Sec) <=> AMP + Diphosphate + L-Seryl-tRNA(Sec) (R08218, EC 6.1.1.11). Catalysed by seryl-tRNA synthetase: serS.

## Other genes on the map
HN018_00525: tRNA-Ala [K14218]
HN018_01505: tRNA-Ala [K14218]
HN018_03285: tRNA-Ala [K14218]
HN018_10400: tRNA-Ala [K14218]
HN018_21380: tRNA-Ala [K14218]
HN018_12845: tRNA-Arg [K14219]
HN018_18685: tRNA-Arg [K14219]
HN018_18895: tRNA-Arg [K14219]
HN018_12815: tRNA-Asn [K14220]
HN018_11180: tRNA-Asp [K14221]
HN018_07520: tRNA-Cys [K14222]
HN018_09515: tRNA-Gln [K14223]
HN018_16595: tRNA-Gln [K14223]
HN018_08660: tRNA-Glu [K14224]
HN018_12685: tRNA-Glu [K14224]
HN018_02815: tRNA-Gly [K14225]
HN018_18430: tRNA-Gly [K14225]
HN018_19640: tRNA-Gly [K14225]
HN018_08580: tRNA-His [K14226]
HN018_00520: tRNA-Ile [K14227]
HN018_03280: tRNA-Ile [K14227]
HN018_10395: tRNA-Ile [K14227]
HN018_00355: tRNA-Leu [K14228]
HN018_06500: tRNA-Leu [K14228]
HN018_10060: tRNA-Leu [K14228]
HN018_11215: tRNA-Leu [K14228]
HN018_12800: tRNA-Leu [K14228]
HN018_10275: tRNA-Lys [K14229]
HN018_21360: tRNA-Lys [K14229]
HN018_00540: tRNA-Met [K14230]
HN018_03300: tRNA-Met [K14230]
HN018_06660: tRNA-Met [K14230]
HN018_10415: tRNA-Met [K14230]
HN018_16070: tRNA-Ile [K14230]
HN018_10325: tRNA-Phe [K14231]
HN018_01350: tRNA-Pro [K14232]
HN018_11410: tRNA-Pro [K14232]
HN018_12835: tRNA-Pro [K14232]
HN018_08960: tRNA-Ser [K14233]
HN018_10900: tRNA-Ser [K14233]
HN018_13205: tRNA-Ser [K14233]
HN018_15490: tRNA-Ser [K14233]
HN018_01385: tRNA-Thr [K14234]
HN018_02780: tRNA-Thr [K14234]
HN018_10375: tRNA-Thr [K14234]
HN018_02810: tRNA-Trp [K14235]
HN018_02935: tRNA-Tyr [K14236]
HN018_10930: tRNA-Val [K14237]
HN018_10960: tRNA-Val [K14237]
HN018_11185: tRNA-Val [K14237]
